Organism: Rubellimicrobium mesophilum DSM 19309. Proteins placed by automatic annotation (unreviewed entries).

Sub-pathway: S-adenosylmethioninamine from S-adenosyl-L-methionine
Step 1 of 1: adenosylmethionine decarboxylase (EC 4.1.1.50). Genes: speH (Rumeso_04604, A0A017HJ98)
  S-adenosyl-L-methionine + H(+) = S-adenosyl 3-(methylsulfanyl)propylamine + CO2 [RHEA:15981]

Pathway: S-adenosylmethioninamine biosynthesis (amine and polyamine biosynthesis) in Rubellimicrobium mesophilum DSM 19309.
